AGORA2 Virgibacillus massiliensis Vm 5: Exchange/demand reaction
Organism: Virgibacillus massiliensis Vm 5
145 reactions and 120 genes.

reaction | equation | compartment | EC | gene rule | PMID
Demand for ATP, Cytosolic | ATP + Water → ADP + proton + hydrogenphosphate | cytosol | - | - | -
DNA replication | → DNA replication | cytosol | - | (BN990_RS00640 or BN990_RS20270 or BN990_RS08720) and BN990_RS00520 and BN990_RS00320 and BN990_RS09865 and BN990_RS00550 and BN990_RS00240 and BN990_RS11855 and BN990_RS07880 and BN990_RS11740 and BN990_RS00525 and (BN990_RS19405 or BN990_RS20410) and BN990_RS11650 and BN990_RS19410 and BN990_RS19535 and BN990_RS09860 and BN990_RS09040 and unknown gene and BN990_RS10070 and (BN990_RS19585 or BN990_RS07765) and (BN990_RS09220 or BN990_RS20420) and (BN990_RS00545 or BN990_RS20475) and BN990_RS10530 and BN990_RS10525 | -
Protein biosynthesis | → Protein biosynthesis | cytosol | - | BN990_RS18010 and BN990_RS19430 and BN990_RS09135 and BN990_RS18030 and BN990_RS14180 and BN990_RS08330 and BN990_RS08475 and BN990_RS07415 and BN990_RS08480 and BN990_RS07615 and BN990_RS00205 and (BN990_RS04395 or BN990_RS17960) and BN990_RS17885 and BN990_RS18075 and BN990_RS17990 and BN990_RS08340 and BN990_RS02580 and BN990_RS17935 and BN990_RS18005 and BN990_RS17965 and BN990_RS00060 and BN990_RS11810 and BN990_RS17930 and BN990_RS11370 and BN990_RS07625 and BN990_RS00555 and BN990_RS12120 and BN990_RS10230 and BN990_RS02655 and BN990_RS18000 and BN990_RS11980 and BN990_RS08020 and BN990_RS17980 and BN990_RS18020 and BN990_RS09205 and BN990_RS18125 and BN990_RS08025 and BN990_RS18050 and BN990_RS18080 and BN990_RS11455 and BN990_RS17995 and BN990_RS07945 and BN990_RS17985 and (BN990_RS17265 or BN990_RS19225 or BN990_RS19435) and (BN990_RS22105 or BN990_RS09360) and BN990_RS17970 and BN990_RS09045 and unknown gene and BN990_RS17945 and BN990_RS09200 and BN990_RS08260 and BN990_RS11720 and BN990_RS17975 and (BN990_RS07930 or BN990_RS17230) and BN990_RS00635 and BN990_RS18085 and BN990_RS08530 and BN990_RS17950 and BN990_RS17860 and BN990_RS18015 and BN990_RS17940 and BN990_RS00480 and BN990_RS00670 and BN990_RS07950 and BN990_RS17905 and BN990_RS18135 and BN990_RS18045 and BN990_RS17900 and BN990_RS00645 and BN990_RS17855 and BN990_RS18025 and BN990_RS00005 and BN990_RS17955 and BN990_RS11850 and BN990_RS19440 and BN990_RS11695 and BN990_RS17895 | -
RNA transcription | → RNA transcription | cytosol | - | BN990_RS09225 and BN990_RS00560 and BN990_RS11750 and BN990_RS11410 and BN990_RS00695 and BN990_RS18065 and BN990_RS17890 and unknown gene and BN990_RS11700 and BN990_RS18060 and BN990_RS10205 and unknown gene and BN990_RS00690 | -
Boundary reactions, cytosol, leaves the system: 4-Hydroxy-benzyl alcohol; 5-deoxyribose; Hydroquinone; Biotin.
Boundary reactions, cytosol, both ways: 4,5-dihydroxy-2,3-pentanedione; Produced biomass; Peptidoglycan polymer (n-1 subunits).
Boundary reactions, extracellular space, both ways: 1,2-Diacyl-sn-glycerol (dioctadecanoyl, n-C18:0); meso-2,6-Diaminoheptanedioate; 2-Dehydro-3-deoxy-D-gluconate; (3,4-dihydroxyphenyl)acetate; 3-Hydroxyphenylacetate; Acetate; Acetoacetate; N-acetyl-D-glucosamine; Adenosine; 2-Oxoglutarate; D-alanine; L-alanine; L-alanyl-L-aspartate; L-alanyl-L-glutamine; L-alanyl-L-glutamate; L-alanylglycine; L-alanyl-L-histidine; L-alanyl-L-leucine; L-alanyl-L-threonine; Allantoin; L-arabinose; Arabinotriose; Arbutin; L-arginine; Arsenobetaine; L-asparagine; arsenite; arsenate; (R)-3-hydroxybutyrate; Biotin; Butyrate; benzoate; Benzamide; calcium(2+); Cadmium; cellobiose; L-cysteinylglycine; Choline; Choline sulfate; Chloride; Carbon dioxide; Co2+; L-Carnitine; cytosine; crotonobetaine; Cu2+; Cytidine; 2-deoxyadenosine; Deoxycytidine; Deoxyguanosine; Deoxyinosine; 2-deoxy-D-ribose; Deoxyuridine; Ethanolamine; Fe2+; Fe3+; Ferrichrome; D-Fructose; Fumarate; D-Galactose; galactitol; D-Glucosamine; gamma-butyrobetaine; glycolaldehyde; D-glucose; D-gluconate; L-glutamine; L-glutamate; Glycyl-L-asparagine; Glycyl-L-aspartate; glycine betaine; Glycerol; Gly-Cys; Glycyl-L-glutamine; Glycyl-L-glutamate; Glycylleucine; Glycyl-L-methionine; Glycylphenylalanine; Glycylproline; Glycyl-L-tyrosine; proton; Water; Hg2+; Hypoxanthine; L-isoleucine; myo-inositol; Inosine; potassium; L-lactate; L-leucine; L-lysine; Maltose; Maltohexaose; maltotriose; D-Mannose; mannotriose (beta-1,4); D-Methionine; L-methionine; L-methionyl-L-alanine; L-methionine-R-sulfoxide; L-Methionine Sulfoxide; magnesium; Mn2+; D-Mannitol; Sodium; Ammonium; O2; Ornithine; oxalate(2-); Lead; Protoheme; hydrogenphosphate; (R)-Pantothenate; L-proline; Putrescine; D-ribose; Riboflavin; Salicin; D-glucitol; L-serine; sulfate; Spermidine; Succinate; Sucrose; Taurine; Thiamin; Thymidine; Trehalose; uracil; Uridine; L-valine; Xanthine; aldehydo-D-xylose; Zinc.

Genes: BN990_RS00640, BN990_RS20270, BN990_RS08720, BN990_RS00520, BN990_RS00320, BN990_RS09865, BN990_RS00550, BN990_RS00240, BN990_RS11855, BN990_RS07880, BN990_RS11740, BN990_RS00525, BN990_RS19405, BN990_RS20410, BN990_RS11650, BN990_RS19410, BN990_RS19535, BN990_RS09860, BN990_RS09040, BN990_RS10070, BN990_RS19585, BN990_RS07765, BN990_RS09220, BN990_RS20420, BN990_RS00545, BN990_RS20475, BN990_RS10530, BN990_RS10525, BN990_RS18010, BN990_RS19430, BN990_RS09135, BN990_RS18030, BN990_RS14180, BN990_RS08330, BN990_RS08475, BN990_RS07415, BN990_RS08480, BN990_RS07615, BN990_RS00205, BN990_RS04395, BN990_RS17960, BN990_RS17885, BN990_RS18075, BN990_RS17990, BN990_RS08340, BN990_RS02580, BN990_RS17935, BN990_RS18005, BN990_RS17965, BN990_RS00060, BN990_RS11810, BN990_RS17930, BN990_RS11370, BN990_RS07625, BN990_RS00555, BN990_RS12120, BN990_RS10230, BN990_RS02655, BN990_RS18000, BN990_RS11980, BN990_RS08020, BN990_RS17980, BN990_RS18020, BN990_RS09205, BN990_RS18125, BN990_RS08025, BN990_RS18050, BN990_RS18080, BN990_RS11455, BN990_RS17995, BN990_RS07945, BN990_RS17985, BN990_RS17265, BN990_RS19225, BN990_RS19435, BN990_RS22105, BN990_RS09360, BN990_RS17970, BN990_RS09045, BN990_RS17945, BN990_RS09200, BN990_RS08260, BN990_RS11720, BN990_RS17975, BN990_RS07930, BN990_RS17230, BN990_RS00635, BN990_RS18085, BN990_RS08530, BN990_RS17950, BN990_RS17860, BN990_RS18015, BN990_RS17940, BN990_RS00480, BN990_RS00670, BN990_RS07950, BN990_RS17905, BN990_RS18135, BN990_RS18045, BN990_RS17900, BN990_RS00645, BN990_RS17855, BN990_RS18025, BN990_RS00005, BN990_RS17955, BN990_RS11850, BN990_RS19440, BN990_RS11695, BN990_RS17895, BN990_RS09225, BN990_RS00560, BN990_RS11750, BN990_RS11410, BN990_RS00695, BN990_RS18065, BN990_RS17890, BN990_RS11700, BN990_RS18060, BN990_RS10205, BN990_RS00690